L-leucine biosynthesis in Providencia rustigianii DSM 4541

Class: Amino-acid biosynthesis. Proteins placed by automatic annotation (unreviewed entries).

Sub-pathway: L-leucine from 3-methyl-2-oxobutanoate
Step 1 of 4: 2-isopropylmalate synthase (EC 2.3.3.13). Genes: leuA (PROVRUST_07002, D1P451)
  3-methyl-2-oxobutanoate + acetyl-CoA + H2O = (2S)-2-isopropylmalate + CoA + H(+) [RHEA:21524]
Step 2 of 4: 3-isopropylmalate dehydratase (EC 4.2.1.33). Genes: leuC (PROVRUST_07004, D1P453), leuD (PROVRUST_07005, D1P454)
  (2R,3S)-3-isopropylmalate = (2S)-2-isopropylmalate [RHEA:32287]
Step 3 of 4: 3-isopropylmalate dehydrogenase (EC 1.1.1.85). Genes: leuB (PROVRUST_07003, D1P452)
  (2R,3S)-3-isopropylmalate + NAD(+) = 4-methyl-2-oxopentanoate + CO2 + NADH [RHEA:32271]
Step 4 of 4: branched-chain-amino-acid transaminase (EC 2.6.1.42). Genes: ilvE (PROVRUST_06591, D1P306)
  L-leucine + 2-oxoglutarate = 4-methyl-2-oxopentanoate + L-glutamate [RHEA:18321]
  L-isoleucine + 2-oxoglutarate = (S)-3-methyl-2-oxopentanoate + L-glutamate [RHEA:24801]
  L-valine + 2-oxoglutarate = 3-methyl-2-oxobutanoate + L-glutamate [RHEA:24813]
